A KEGG organism pathway
Organism: Fusarium falciforme (Eukaryotes > Fungi > Ascomycetes > Sordariomycetes)
The steps and any description are KEGG's general ones. This genome's genes are matched to them by orthology.

Reactions
  L-Glutamate => L-Glutamyl 5-phosphate. ATP + L-Glutamate <=> ADP + L-Glutamyl 5-phosphate (R00239, EC 2.7.2.11). Catalysed by glutamate 5-kinase: NCS54_00572700.
  L-Glutamyl 5-phosphate => L-Glutamate 5-semialdehyde. L-Glutamate 5-semialdehyde + Orthophosphate + NADP+ <=> L-Glutamyl 5-phosphate + NADPH + H+ (R03313, EC 1.2.1.41). Catalysed by glutamate-5-semialdehyde dehydrogenase: NCS54_00708200.

This pathway is Carbapenem biosynthesis - Fusarium falciforme.
KEGG pathway ffc00332
Class: Metabolism > Biosynthesis of other secondary metabolites

Carbapenems are broad-spectrum beta-lactam antibiotics, which are often considered as the antibiotics of last resort. A naturally occurring carbapenem, thienamycin, was first discovered in Streptomyces cattleya. This diagram shows how a simple carbapenem, carbapenem-3-carboxylate, is synthesized from malonyl-CoA and pyrroline-5-carboxylate. For structurally complex carbapenems, such as thienamycin, olivanic acid, epi-thienamycin and carbapenems of the OA-6129 group, uncertainty remains about the mechanism and timing for the inversion of the C-5 carbapenam bridgehead, the desaturation of the C-2/C-3 bond and the attachment of the C-2 and C-6 side chains.
